DTDP-L-rhamnose biosynthesis in Reticulibacter mediterranei

Class: Carbohydrate biosynthesis. Proteins placed by automatic annotation (unreviewed entries).

Other members. Genes: KSF_011060 (A0A8J3N026)
